Organism: Musa acuminata
Source: MapMan bin assignment (PLAZA 5.0)

Genes assigned to this bin (7):
Ma02_g15280, Ma03_g04580, Ma04_g01960, Ma04_g10900, Ma05_g01610, Ma07_g27770, Ma10_g11610

MapMan bin: Protein homeostasis > ubiquitin-proteasome system > ubiquitin-fold protein conjugation > Cullin-based ubiquitylation complexes > CUL3-BTB E3 ubiquitin ligase complexes > BTB/POZ substrate adaptor activities > substrate adaptor (NPY)
Identifier: 19.2.2.8.2.2.8
Parent bin: Protein homeostasis > ubiquitin-proteasome system > ubiquitin-fold protein conjugation > Cullin-based ubiquitylation complexes > CUL3-BTB E3 ubiquitin ligase complexes > BTB/POZ substrate adaptor activities
